Organism: Sus scrofa

Inferred computationally, by protein orthology, from the curated human pathway; names of forms and residue numbers follow that pathway's proteins.

Steps (the source gives no order; links and order are inferred where one step's product is used by another):

(1) CYLD mediated deubiquitination of DDX58 (RIG-I)
Inputs: K63polyUb-DDX58 (RIGI)
Outputs: ubiquitin + DDX58 (RIGI)
Location: cytosol
Enzyme or catalyst: CYLD, K63-linked deubiquitinase activity
Where:
  K63polyUb-DDX58 (RIGI): with ubiquitinylated lysine at 154, ubiquitinylated lysine at 164, ubiquitinylated lysine at 172
  ubiquitin = any of RPS27A(1-76), UBA52(1-76), UBC(1-76)
PMID: 18636086, 18467330
Next: step 2

(2) ISGylation of DDX58
Inputs: ISG15:UBEIL/UbcH8:CEB1 + DDX58 (RIGI)
Outputs: ISG15:DDX58 conjugate
Location: cytosol
Where:
  ISG15:UBEIL/UbcH8:CEB1 = complex of ISG15, HERC5, E2 enzymes UbcH8/UBE1L
  E2 enzymes UbcH8/UBE1L = any of UBE2L6, UBA7
  ISG15:DDX58 conjugate = complex of ISG15:UBEIL/UbcH8:CEB1, DDX58 (RIGI)
PMID: 18057259

(3) Interaction of PIN1 with p-IRF3
Inputs: PIN1 + p-IRF3:p-IRF3
Outputs: p-IRF3 dimer:PIN1
Location: nucleoplasm
Where:
  p-IRF3:p-IRF3 = complex of 2 Homologues of p-5S,T404-IRF3
  Homologues of p-5S,T404-IRF3 = any of phospho-IRF3 {O-phospho-L-serine at 396, O-phospho-L-serine at 398, O-phospho-L-serine at 402, O-phospho-L-serine at 405, O-phospho-L-threonine at 404, O-phospho-L-serine at 339}
  p-IRF3 dimer:PIN1 = complex of PIN1, p-IRF3:p-IRF3
PMID: 16699525, 19125153, 16715065

(4) TAX1BP1:A20 inhibit TBK1/IKKi K63-polyubiquitination
Inputs: TBK1, IKBKE + TAX1BP1:TNFAIP3
Outputs: TAX1BP1:TNFAIP3:TBK1/IKBKE
Location: cytosol
Where:
  TBK1, IKBKE = any of IKBKE, TBK1
  TAX1BP1:TNFAIP3 = complex of TNFAIP3, TAX1BP1
  TAX1BP1:TNFAIP3:TBK1/IKBKE = complex of TBK1, IKBKE, TAX1BP1:TNFAIP3
PMID: 20304918

Genes (15): CYLD, HERC5, IKBKE, IRF3, ISG15, PIN1, RIGI, RPS27A, TAX1BP1, TBK1, TNFAIP3, UBA52, UBA7, UBC, UBE2L6

These steps make up the pathway: Negative regulators of RIG-I/MDA5 signaling
Reactome R-SSC-936440; GO: negative regulation of type I interferon production (GO:0032480)

Parent pathway: DDX58/IFIH1-mediated induction of interferon-alpha/beta

PMID: 18703349, 18549796